A KEGG organism pathway
Organism: Trichoderma reesei RUT C-30 (Eukaryotes > Fungi > Ascomycetes > Sordariomycetes)
Genes are placed on KEGG's reference pathway by orthology. The organism may not use every step.

[Reaction sequence 1 (genes listed for only part of it)]
1. Palmitoyl-CoA => trans-Hexadec-2-enoyl-CoA. Palmitoyl-CoA + FAD <=> trans-Hexadec-2-enoyl-CoA + FADH2 (R01279, EC 1.3.8.7). Catalysed by acyl-CoA dehydrogenase: M419DRAFT_78333, M419DRAFT_7847.
2. trans-Hexadec-2-enoyl-CoA <=> (S)-3-Hydroxyhexadecanoyl-CoA. (S)-3-Hydroxyhexadecanoyl-CoA <=> trans-Hexadec-2-enoyl-CoA + H2O (R04738, EC 4.2.1.17). Catalysed by enoyl-CoA hydratase: M419DRAFT_72207, M419DRAFT_88423.
3. (S)-3-Hydroxyhexadecanoyl-CoA <=> 3-Oxopalmitoyl-CoA. Reaction R04737. No gene is listed for this step.
4. 3-Oxopalmitoyl-CoA <=> Tetradecanoyl-CoA + Acetyl-CoA. Tetradecanoyl-CoA + Acetyl-CoA <=> CoA + 3-Oxopalmitoyl-CoA (R03991, EC 2.3.1.16). Catalysed by acetyl-CoA acyltransferase 1: M419DRAFT_124947, M419DRAFT_140470, M419DRAFT_77793.
5. Tetradecanoyl-CoA => trans-Tetradec-2-enoyl-CoA. Tetradecanoyl-CoA + FAD <=> trans-Tetradec-2-enoyl-CoA + FADH2 (R03990, EC 1.3.8.7). Catalysed by acyl-CoA dehydrogenase: M419DRAFT_78333, M419DRAFT_7847.
6. trans-Tetradec-2-enoyl-CoA <=> (S)-3-Hydroxytetradecanoyl-CoA. (S)-3-Hydroxytetradecanoyl-CoA <=> trans-Tetradec-2-enoyl-CoA + H2O (R04740, EC 4.2.1.17). Catalysed by enoyl-CoA hydratase: M419DRAFT_72207, M419DRAFT_88423.
7. (S)-3-Hydroxytetradecanoyl-CoA <=> 3-Oxotetradecanoyl-CoA. Reaction R04739. No gene is listed for this step.
8. 3-Oxotetradecanoyl-CoA <=> Lauroyl-CoA + Acetyl-CoA. Lauroyl-CoA + Acetyl-CoA <=> CoA + 3-Oxotetradecanoyl-CoA (R03858, EC 2.3.1.16). Catalysed by acetyl-CoA acyltransferase 1: M419DRAFT_124947, M419DRAFT_140470, M419DRAFT_77793.
9. Lauroyl-CoA => 2-trans-Dodecenoyl-CoA. Lauroyl-CoA + FAD <=> 2-trans-Dodecenoyl-CoA + FADH2 (R03857, EC 1.3.8.7). Catalysed by acyl-CoA dehydrogenase: M419DRAFT_78333, M419DRAFT_7847.
10. 2-trans-Dodecenoyl-CoA <=> (S)-3-Hydroxydodecanoyl-CoA. (S)-3-Hydroxydodecanoyl-CoA <=> 2-trans-Dodecenoyl-CoA + H2O (R04170, EC 4.2.1.17). Catalysed by enoyl-CoA hydratase: M419DRAFT_72207, M419DRAFT_88423.
11. (S)-3-Hydroxydodecanoyl-CoA <=> 3-Oxododecanoyl-CoA. Reaction R04741. No gene is listed for this step.
12. 3-Oxododecanoyl-CoA <=> Decanoyl-CoA + Acetyl-CoA. Decanoyl-CoA + Acetyl-CoA <=> CoA + 3-Oxododecanoyl-CoA (R04742, EC 2.3.1.16). Catalysed by acetyl-CoA acyltransferase 1: M419DRAFT_124947, M419DRAFT_140470, M419DRAFT_77793.
13. Decanoyl-CoA => trans-Dec-2-enoyl-CoA. Decanoyl-CoA + FAD <=> trans-Dec-2-enoyl-CoA + FADH2 (R04754, EC 1.3.8.7). Catalysed by acyl-CoA dehydrogenase: M419DRAFT_78333, M419DRAFT_7847.
14. trans-Dec-2-enoyl-CoA <=> (S)-Hydroxydecanoyl-CoA. (S)-Hydroxydecanoyl-CoA <=> trans-Dec-2-enoyl-CoA + H2O (R04744, EC 4.2.1.17). Catalysed by enoyl-CoA hydratase: M419DRAFT_72207, M419DRAFT_88423.
15. (S)-Hydroxydecanoyl-CoA <=> 3-Oxodecanoyl-CoA. Reaction R04743. No gene is listed for this step.
16. 3-Oxodecanoyl-CoA <=> Octanoyl-CoA + Acetyl-CoA. Octanoyl-CoA + Acetyl-CoA <=> CoA + 3-Oxodecanoyl-CoA (R03778, EC 2.3.1.16). Catalysed by acetyl-CoA acyltransferase 1: M419DRAFT_124947, M419DRAFT_140470, M419DRAFT_77793.
17. Octanoyl-CoA => trans-Oct-2-enoyl-CoA. Octanoyl-CoA + FAD <=> trans-Oct-2-enoyl-CoA + FADH2 (R03777, EC 1.3.8.7). Catalysed by acyl-CoA dehydrogenase: M419DRAFT_78333, M419DRAFT_7847.
18. trans-Oct-2-enoyl-CoA <=> (S)-3-Hydroxyoctanoyl-CoA. (S)-3-Hydroxyoctanoyl-CoA <=> trans-Oct-2-enoyl-CoA + H2O (R04746, EC 4.2.1.17). Catalysed by enoyl-CoA hydratase: M419DRAFT_72207, M419DRAFT_88423.
19. (S)-3-Hydroxyoctanoyl-CoA <=> 3-Oxooctanoyl-CoA. Reaction R04745. No gene is listed for this step.
20. 3-Oxooctanoyl-CoA <=> Hexanoyl-CoA + Acetyl-CoA. Hexanoyl-CoA + Acetyl-CoA <=> CoA + 3-Oxooctanoyl-CoA (R04747, EC 2.3.1.16). Catalysed by acetyl-CoA acyltransferase 1: M419DRAFT_124947, M419DRAFT_140470, M419DRAFT_77793.
21. Hexanoyl-CoA => trans-Hex-2-enoyl-CoA. Hexanoyl-CoA + FAD <=> trans-Hex-2-enoyl-CoA + FADH2 (R04751, EC 1.3.8.5, 1.3.8.7). Catalysed by acyl-CoA dehydrogenase: M419DRAFT_78333, M419DRAFT_7847; short-chain 2-methylacyl-CoA dehydrogenase: M419DRAFT_96652.
22. trans-Hex-2-enoyl-CoA <=> (S)-Hydroxyhexanoyl-CoA. (S)-Hydroxyhexanoyl-CoA <=> trans-Hex-2-enoyl-CoA + H2O (R04749, EC 4.2.1.17). Catalysed by enoyl-CoA hydratase: M419DRAFT_72207, M419DRAFT_88423.
23. (S)-Hydroxyhexanoyl-CoA <=> 3-Oxohexanoyl-CoA. Reaction R04748. No gene is listed for this step.
24. 3-Oxohexanoyl-CoA <=> Butanoyl-CoA + Acetyl-CoA. Acetyl-CoA + Butanoyl-CoA <=> CoA + 3-Oxohexanoyl-CoA (R01177, EC 2.3.1.16, 2.3.1.9). Catalysed by acetyl-CoA C-acetyltransferase: M419DRAFT_25472, M419DRAFT_95607; acetyl-CoA acyltransferase 1: M419DRAFT_124947, M419DRAFT_140470, M419DRAFT_77793.
25. Butanoyl-CoA => Crotonoyl-CoA. Butanoyl-CoA + FAD <=> FADH2 + Crotonoyl-CoA (R01175, EC 1.3.8.7). Catalysed by acyl-CoA dehydrogenase: M419DRAFT_78333, M419DRAFT_7847; short-chain 2-methylacyl-CoA dehydrogenase: M419DRAFT_96652.
26. Crotonoyl-CoA <=> (S)-3-Hydroxybutanoyl-CoA. (S)-3-Hydroxybutanoyl-CoA <=> Crotonoyl-CoA + H2O (R03026, EC 4.2.1.17). Catalysed by enoyl-CoA hydratase: M419DRAFT_72207, M419DRAFT_88423.
27. (S)-3-Hydroxybutanoyl-CoA <=> Acetoacetyl-CoA. Reaction R01975. No gene is listed for this step.
28. Acetoacetyl-CoA <=> Acetyl-CoA. 2 Acetyl-CoA <=> CoA + Acetoacetyl-CoA (R00238, EC 2.3.1.16, 2.3.1.9). Catalysed by acetyl-CoA C-acetyltransferase: M419DRAFT_25472, M419DRAFT_95607; acetyl-CoA acyltransferase 1: M419DRAFT_124947, M419DRAFT_140470, M419DRAFT_77793.

[Further reactions]
- Hexadecanoic acid <=> Palmitoyl-CoA. ATP + Hexadecanoic acid + CoA <=> AMP + Palmitoyl-CoA + Diphosphate (R01280, EC 6.2.1.3). Catalysed by long-chain-fatty-acid---CoA ligase: M419DRAFT_100503, M419DRAFT_141324.
- Glutaryl-CoA => Crotonoyl-CoA. Glutaryl-CoA + FAD <=> FADH2 + Crotonoyl-CoA + CO2 (R02487, EC 1.3.8.6). Catalysed by glutaryl-CoA dehydrogenase: M419DRAFT_138899.
- cis,cis-3,6-Dodecadienoyl-CoA <=> trans,cis-Lauro-2,6-dienoyl-CoA (R04756, EC 5.3.3.8). Catalysed by Delta3-Delta2-enoyl-CoA isomerase: M419DRAFT_11251.
- Primary alcohol <=> Aldehyde. Primary alcohol + NAD+ <=> Aldehyde + NADH + H+ (R00623, EC 1.1.1.1). Catalysed by S-(hydroxymethyl)glutathione dehydrogenase / alcohol dehydrogenase: M419DRAFT_111615; alcohol dehydrogenase, propanol-preferring: M419DRAFT_132693, M419DRAFT_133809, M419DRAFT_138647, M419DRAFT_69114.
- Aldehyde <=> Fatty acid. Aldehyde + NAD+ + H2O <=> Fatty acid + NADH + H+ (R00631, EC 1.2.1.3). Catalysed by aldehyde dehydrogenase (NAD+): M419DRAFT_102498, M419DRAFT_24878, M419DRAFT_35855, M419DRAFT_77442.
- Fatty acid => alpha-Hydroxy fatty acid. [Reduced NADPH---hemoprotein reductase] + Fatty acid + Oxygen <=> alpha-Hydroxy fatty acid + [Oxidized NADPH---hemoprotein reductase] + H2O (R04121, EC 1.14.14.1). Catalysed by cytochrome P450 / NADPH-cytochrome P450 reductase: M419DRAFT_70020, M419DRAFT_98717.

This pathway is Fatty acid degradation - Trichoderma reesei RUT C-30.
KEGG pathway trr00071
Class: Metabolism > Lipid metabolism

[Modules complete in this genome]
- beta-Oxidation, acyl-CoA synthesis (M00086)
